Glutathione metabolism in Fusarium austroafricanum

Class: Sulfur metabolism. Proteins placed by automatic annotation (unreviewed entries).

Member: gamma-glutamyltransferase (EC 2.3.2.2); glutathione gamma-glutamate hydrolase (EC 3.4.19.13). Genes: F53441_4069 (A0A8H4P234)
  an N-terminal (5-L-glutamyl)-[peptide] + an alpha-amino acid = 5-L-glutamyl amino acid + an N-terminal L-alpha-aminoacyl-[peptide] [RHEA:23904]
  an S-substituted glutathione + H2O = an S-substituted L-cysteinylglycine + L-glutamate [RHEA:59468]
  glutathione + H2O = L-cysteinylglycine + L-glutamate [RHEA:28807]
Member: glutathione gamma-glutamate hydrolase (EC 3.4.19.13); gamma-glutamyltransferase (EC 2.3.2.2). Genes: F53441_13259 (A0A8H4NG46)
  glutathione + H2O = L-cysteinylglycine + L-glutamate [RHEA:28807]
  an N-terminal (5-L-glutamyl)-[peptide] + an alpha-amino acid = 5-L-glutamyl amino acid + an N-terminal L-alpha-aminoacyl-[peptide] [RHEA:23904]
  an S-substituted glutathione + H2O = an S-substituted L-cysteinylglycine + L-glutamate [RHEA:59468]
